Pathway: Cysteine and methionine metabolism - Tremella mesenterica
KEGG pathway tms00270
Organism: Tremella mesenterica (Eukaryotes > Fungi > Basidiomycetes > Tremellomycetes)
The steps and any description are KEGG's general ones. This genome's genes are matched to them by orthology.
Class: Metabolism > Amino acid metabolism

Cysteine biosynthesis, homocysteine + serine => cysteine (module M00338, complete in this genome):
Step 1: L-Serine + L-Homocysteine => L-Cystathionine. L-Serine + L-Homocysteine <=> L-Cystathionine + H2O (R01290, EC 4.2.1.22). Catalysed by cystathionine beta-synthase: TREMEDRAFT_15985.
Step 2: L-Cystathionine <=> L-Cysteine. L-Cystathionine + H2O <=> L-Cysteine + Ammonia + 2-Oxobutanoate (R01001, EC 4.4.1.1). Catalysed by cystathionine gamma-lyase: TREMEDRAFT_69682.

Methionine salvage pathway (module M00034, partly present):
Step 1: L-Methionine => S-Adenosyl-L-methionine. Orthophosphate + Diphosphate + S-Adenosyl-L-methionine <=> ATP + L-Methionine + H2O (R00177, EC 2.5.1.6). Catalysed by S-adenosylmethionine synthetase: TREMEDRAFT_37234, TREMEDRAFT_68791.
Step 2: S-Adenosyl-L-methionine => S-Adenosylmethioninamine. S-Adenosyl-L-methionine + H+ <=> S-Adenosylmethioninamine + CO2 (R00178, EC 4.1.1.50). Catalysed by S-adenosylmethionine decarboxylase: TREMEDRAFT_38450.
Step 3: S-Adenosylmethioninamine => 5'-Methylthioadenosine. S-Adenosylmethioninamine + Putrescine <=> 5'-Methylthioadenosine + Spermidine (R01920, EC 2.5.1.16). Catalysed by spermidine synthase / saccharopine dehydrogenase (NADP+, L-glutamate-forming): TREMEDRAFT_74272.
Step 4: 5'-Methylthioadenosine => 5-Methylthio-D-ribose. Reaction R01401. No gene is listed for this step.
Step 5: 5-Methylthio-D-ribose => S-Methyl-5-thio-D-ribose 1-phosphate. Reaction R04143. No gene is listed for this step.
Alternative to steps 4-5: 5'-Methylthioadenosine => S-Methyl-5-thio-D-ribose 1-phosphate. 5'-Methylthioadenosine + Orthophosphate <=> Adenine + S-Methyl-5-thio-D-ribose 1-phosphate (R01402, EC 2.4.2.28). Catalysed by 5'-methylthioadenosine phosphorylase: TREMEDRAFT_43302.
Step 6: S-Methyl-5-thio-D-ribose 1-phosphate <=> S-Methyl-5-thio-D-ribulose 1-phosphate (R04420, EC 5.3.1.23). Catalysed by methylthioribose-1-phosphate isomerase: TREMEDRAFT_27291.
Step 7: S-Methyl-5-thio-D-ribulose 1-phosphate => 2,3-Diketo-5-methylthiopentyl-1-phosphate. S-Methyl-5-thio-D-ribulose 1-phosphate <=> 2,3-Diketo-5-methylthiopentyl-1-phosphate + H2O (R07392, EC 4.2.1.109). Catalysed by methylthioribulose-1-phosphate dehydratase: TREMEDRAFT_31481.
Step 8: 2,3-Diketo-5-methylthiopentyl-1-phosphate => 2-Hydroxy-3-keto-5-methylthiopentenyl-1-phosphate. Reaction R07393. No gene is listed for this step.
Step 9: 2-Hydroxy-3-keto-5-methylthiopentenyl-1-phosphate => 1,2-Dihydroxy-5-(methylthio)pent-1-en-3-one. Reaction R07394. No gene is listed for this step.
Step 10: 1,2-Dihydroxy-5-(methylthio)pent-1-en-3-one => 4-Methylthio-2-oxobutanoic acid. 1,2-Dihydroxy-5-(methylthio)pent-1-en-3-one + Oxygen <=> 4-Methylthio-2-oxobutanoic acid + Formate (R07364, EC 1.13.11.54). Catalysed by 1,2-dihydroxy-3-keto-5-methylthiopentene dioxygenase: TREMEDRAFT_24392.
Step 11: 4-Methylthio-2-oxobutanoic acid => L-Methionine. 4-Methylthio-2-oxobutanoic acid + L-Glutamate <=> L-Methionine + 2-Oxoglutarate (R07396, EC 2.6.1.5). Catalysed by tyrosine aminotransferase: TREMEDRAFT_64754.

Methionine biosynthesis, aspartate => homoserine => methionine (module M00017, partly present):
Step 1: L-Aspartate => 4-Phospho-L-aspartate. ATP + L-Aspartate <=> ADP + 4-Phospho-L-aspartate (R00480, EC 2.7.2.4). Catalysed by aspartate kinase: TREMEDRAFT_72619.
Step 2: 4-Phospho-L-aspartate => L-Aspartate 4-semialdehyde. L-Aspartate 4-semialdehyde + Orthophosphate + NADP+ <=> 4-Phospho-L-aspartate + NADPH + H+ (R02291, EC 1.2.1.11). Catalysed by aspartate-semialdehyde dehydrogenase: TREMEDRAFT_40223.
Step 3: L-Aspartate 4-semialdehyde <=> L-Homoserine. L-Homoserine + NAD+ <=> L-Aspartate 4-semialdehyde + NADH + H+ (R01773, EC 1.1.1.3). Catalysed by homoserine dehydrogenase: TREMEDRAFT_37511. Alternatively: L-Homoserine + NADP+ <=> L-Aspartate 4-semialdehyde + NADPH + H+ (R01775, EC 1.1.1.3). Catalysed by homoserine dehydrogenase: TREMEDRAFT_37511.
Step 4: L-Homoserine <=> O-Succinyl-L-homoserine. Succinyl-CoA + L-Homoserine <=> CoA + O-Succinyl-L-homoserine (R01777, EC 2.3.1.46). Catalysed by homoserine O-acetyltransferase/O-succinyltransferase: TREMEDRAFT_38232.
Step 5: O-Succinyl-L-homoserine => L-Cystathionine. O-Succinyl-L-homoserine + L-Cysteine <=> L-Cystathionine + Succinate (R03260, EC 2.5.1.48). Catalysed by cystathionine gamma-synthase: TREMEDRAFT_70155.
Step 6: From the product of step 3: L-Homoserine => O-Phospho-L-homoserine. ATP + L-Homoserine <=> ADP + O-Phospho-L-homoserine (R01771, EC 2.7.1.39). Catalysed by homoserine kinase: TREMEDRAFT_72180.
Step 7: O-Phospho-L-homoserine => L-Cystathionine. Reaction R13363. No gene is listed for this step.
Step 8: L-Cystathionine => L-Homocysteine. Reaction R01286. No gene is listed for this step.
Step 9: L-Homocysteine => L-Methionine. 5-Methyltetrahydropteroyltri-L-glutamate + L-Homocysteine <=> Tetrahydropteroyltri-L-glutamate + L-Methionine (R04405, EC 2.1.1.14). Catalysed by 5-methyltetrahydropteroyltriglutamate--homocysteine methyltransferase: TREMEDRAFT_39952.

Further reactions:
S-Adenosyl-L-homocysteine => L-Homocysteine. S-Adenosyl-L-homocysteine + H2O <=> Adenosine + L-Homocysteine (R00192, EC 3.13.2.1). Catalysed by adenosylhomocysteinase: TREMEDRAFT_57221.
O-Acetyl-L-serine + Hydrogen sulfide => L-Cysteine. O-Acetyl-L-serine + Hydrogen sulfide <=> L-Cysteine + Acetate (R00897, EC 2.5.1.47). Catalysed by cysteine synthase: TREMEDRAFT_62596, TREMEDRAFT_71171.
1,2-Dihydroxy-5-(methylthio)pent-1-en-3-one => 3-(Methylthio)propanoate. 1,2-Dihydroxy-5-(methylthio)pent-1-en-3-one + Oxygen <=> 3-(Methylthio)propanoate + Formate + CO (R07363, EC 1.13.11.53). Catalysed by 1,2-dihydroxy-3-keto-5-methylthiopentene dioxygenase: TREMEDRAFT_24392.
L-Homoserine => O-Acetyl-L-homoserine. Acetyl-CoA + L-Homoserine <=> CoA + O-Acetyl-L-homoserine (R01776, EC 2.3.1.31). Catalysed by homoserine O-acetyltransferase/O-succinyltransferase: TREMEDRAFT_38232.
O-Acetyl-L-homoserine => L-Homocysteine. O-Acetyl-L-homoserine + Thiosulfate + Thioredoxin + H+ <=> L-Homocysteine + Sulfite + Thioredoxin disulfide + Acetate (R02026). Catalysed by cystathionine gamma-synthase: TREMEDRAFT_70155.
O-Acetyl-L-homoserine => L-Cystathionine. O-Acetyl-L-homoserine + L-Cysteine <=> L-Cystathionine + Acetate (R03217, EC 2.5.1.48). Catalysed by cystathionine gamma-synthase: TREMEDRAFT_70155.
O-Succinyl-L-homoserine => 2-Oxobutanoate. O-Succinyl-L-homoserine + H2O <=> 2-Oxobutanoate + Succinate + Ammonia (R00999, EC 2.5.1.48). Catalysed by cystathionine gamma-synthase: TREMEDRAFT_70155.
2-Oxobutanoate <=> (S)-2-Aminobutanoate. (S)-2-Aminobutanoate + 2-Oxoglutarate <=> 2-Oxobutanoate + L-Glutamate (R10991, EC 2.6.1.42). Catalysed by branched-chain amino acid aminotransferase: TREMEDRAFT_26799, TREMEDRAFT_33395.
(S)-2-Aminobutanoate => gamma-L-Glutamyl-L-2-aminobutyrate. ATP + L-Glutamate + (S)-2-Aminobutanoate <=> ADP + Orthophosphate + gamma-L-Glutamyl-L-2-aminobutyrate (R10993, EC 6.3.2.2). Catalysed by glutamate---cysteine ligase catalytic subunit: TREMEDRAFT_45133.
gamma-L-Glutamyl-L-2-aminobutyrate => Ophthalmate. ATP + gamma-L-Glutamyl-L-2-aminobutyrate + Glycine <=> ADP + Orthophosphate + Ophthalmate (R10994, EC 6.3.2.3). Catalysed by glutathione synthase: TREMEDRAFT_64014.
O-Succinyl-L-homoserine => L-Homocysteine. O-Succinyl-L-homoserine + Hydrogen sulfide <=> L-Homocysteine + Succinate (R01288, EC 2.5.1.48). Catalysed by cystathionine gamma-synthase: TREMEDRAFT_70155.
L-Cysteine <=> Pyruvate. L-Cysteine + H2O <=> Hydrogen sulfide + Pyruvate + Ammonia (R00782, EC 4.4.1.1). Catalysed by cystathionine gamma-lyase: TREMEDRAFT_69682.
3-Sulfino-L-alanine => 3-Sulfinylpyruvate. 3-Sulfino-L-alanine + 2-Oxoglutarate <=> 3-Sulfinylpyruvate + L-Glutamate (R02619, EC 2.6.1.1). Catalysed by aspartate aminotransferase, mitochondrial: TREMEDRAFT_43904, TREMEDRAFT_68635.
Mercaptopyruvate => Pyruvate. Mercaptopyruvate + Thioredoxin <=> Hydrogen sulfide + Pyruvate + Thioredoxin disulfide (R03105, EC 2.8.1.2). Catalysed by thiosulfate/3-mercaptopyruvate sulfurtransferase: TREMEDRAFT_67373.
L-Cysteine <=> Mercaptopyruvate. L-Cysteine + 2-Oxoglutarate <=> Mercaptopyruvate + Glutamate (R00896, EC 2.6.1.1). Catalysed by aspartate aminotransferase, mitochondrial: TREMEDRAFT_43904, TREMEDRAFT_68635.
L-Cysteate <=> 3-Sulfopyruvate. L-Cysteate + 2-Oxoglutarate <=> 3-Sulfopyruvate + L-Glutamate (R02433, EC 2.6.1.1). Catalysed by aspartate aminotransferase, mitochondrial: TREMEDRAFT_43904, TREMEDRAFT_68635.
L-Cystine => Thiocysteine. L-Cystine + H2O <=> Pyruvate + Ammonia + Thiocysteine (R02408, EC 4.4.1.1). Catalysed by cystathionine gamma-lyase: TREMEDRAFT_69682.
O-Phospho-L-serine <=> 3-Phosphonooxypyruvate. O-Phospho-L-serine + 2-Oxoglutarate <=> 3-Phosphonooxypyruvate + L-Glutamate (R04173, EC 2.6.1.52). Catalysed by phosphoserine aminotransferase: TREMEDRAFT_33737.
3-Phosphonooxypyruvate <=> 3-Phospho-D-glycerate. 3-Phospho-D-glycerate + NAD+ <=> 3-Phosphonooxypyruvate + NADH + H+ (R01513, EC 1.1.1.95). Catalysed by D-3-phosphoglycerate dehydrogenase / 2-oxoglutarate reductase: TREMEDRAFT_38645.
O-Phospho-L-serine => L-Cysteine. O-Phospho-L-serine + Hydrogen sulfide <=> L-Cysteine + Orthophosphate (R07274, EC 2.5.1.47). Catalysed by cysteine synthase: TREMEDRAFT_62596, TREMEDRAFT_71171.
L-Methionine S-oxide => L-Methionine. L-Methionine + Thioredoxin disulfide + H2O <=> L-Methionine S-oxide + Thioredoxin (R02025, EC 1.8.4.14). Catalysed by L-methionine (R)-S-oxide reductase: TREMEDRAFT_33407.
(2R)-3-Sulfolactate <=> 3-Sulfopyruvate. (2R)-3-Sulfolactate + NAD+ <=> 3-Sulfopyruvate + NADH + H+ (R07136, EC 1.1.1.37). Catalysed by malate dehydrogenase: TREMEDRAFT_42859, TREMEDRAFT_73330.

Other genes on the map:
TREMEDRAFT_68672: hypothetical protein [K00838; EC 2.6.1.57, 2.6.1.39, 2.6.1.27, 2.6.1.5]
TREMEDRAFT_71644: hypothetical protein [K00838; EC 2.6.1.57, 2.6.1.39, 2.6.1.27, 2.6.1.5]

Modules complete in this genome:
Cysteine biosynthesis, homocysteine + serine => cysteine (M00338)
